L-phenylalanine biosynthesis in Leptotrichia buccalis C-1013-b

Class: Amino-acid biosynthesis. Proteins placed by automatic annotation (unreviewed entries).

Sub-pathway: phenylpyruvate from prephenate
Step 1 of 1: prephenate dehydratase (EC 4.2.1.51); chorismate mutase (EC 5.4.99.5). Genes: Lebu_1672 (C7NBL2)
  prephenate + H(+) = 3-phenylpyruvate + CO2 + H2O [RHEA:21648]
  chorismate = prephenate [RHEA:13897]
